Pathway: Aminoacyl-tRNA biosynthesis - Thermohahella caldifontis
KEGG pathway tcd00970
Organism: Thermohahella caldifontis (Prokaryotes > Bacteria > other Gammaproteobacteria > Thermohahella)
Projected from a reference pathway through KEGG orthologs, so not all of it need apply to this organism.
Only part of this genome's gene assignments is listed here.
Class: Genetic Information Processing > Translation

Reactions:
* L-Tyrosine => L-Tyrosyl-tRNA(Tyr). ATP + L-Tyrosine + tRNA(Tyr) <=> AMP + Diphosphate + L-Tyrosyl-tRNA(Tyr) (R02918, EC 6.1.1.1). Catalysed by tyrosyl-tRNA synthetase: tyrS (AAIA72_13975).
* L-Arginine => L-Arginyl-tRNA(Arg). ATP + L-Arginine + tRNA(Arg) <=> AMP + Diphosphate + L-Arginyl-tRNA(Arg) (R03646, EC 6.1.1.19). Catalysed by arginyl-tRNA synthetase: argS (AAIA72_08670).
* L-Asparagine => L-Asparaginyl-tRNA(Asn). ATP + L-Asparagine + tRNA(Asn) <=> AMP + Diphosphate + L-Asparaginyl-tRNA(Asn) (R03648, EC 6.1.1.22). Catalysed by asparaginyl-tRNA synthetase: asnS (AAIA72_02235).
* L-Asparaginyl-tRNA(Asn) => L-Aspartyl-tRNA(Asn). L-Asparaginyl-tRNA(Asn) + L-Glutamate + Orthophosphate + ADP <=> L-Aspartyl-tRNA(Asn) + L-Glutamine + ATP + H2O (R04212, EC 6.3.5.6). Catalysed by aspartyl-tRNA(Asn)/glutamyl-tRNA(Gln) amidotransferase subunit B: gatB (AAIA72_01690); aspartyl-tRNA(Asn)/glutamyl-tRNA(Gln) amidotransferase subunit C: gatC (AAIA72_01700).
* L-Glutamine => Glutaminyl-tRNA. ATP + L-Glutamine + tRNA(Gln) <=> AMP + Diphosphate + Glutaminyl-tRNA (R03652, EC 6.1.1.18). Catalysed by glutaminyl-tRNA synthetase: AAIA72_05390.
* Glutaminyl-tRNA => L-Glutamyl-tRNA(Gln). Glutaminyl-tRNA + L-Glutamate + Orthophosphate + ADP <=> L-Glutamyl-tRNA(Gln) + L-Glutamine + ATP + H2O (R03905, EC 6.3.5.7). Catalysed by aspartyl-tRNA(Asn)/glutamyl-tRNA(Gln) amidotransferase subunit B: gatB; aspartyl-tRNA(Asn)/glutamyl-tRNA(Gln) amidotransferase subunit C: gatC.
* Glycine => Glycyl-tRNA(Gly). ATP + Glycine + tRNA(Gly) <=> AMP + Diphosphate + Glycyl-tRNA(Gly) (R03654, EC 6.1.1.14). Catalysed by glycyl-tRNA synthetase alpha chain: glyQ (AAIA72_11855); glycyl-tRNA synthetase beta chain: glyS (AAIA72_11850).
* L-Histidine => L-Histidyl-tRNA(His). ATP + L-Histidine + tRNA(His) <=> AMP + Diphosphate + L-Histidyl-tRNA(His) (R03655, EC 6.1.1.21). Catalysed by histidyl-tRNA synthetase: hisS (AAIA72_05635).
* L-Isoleucine => L-Isoleucyl-tRNA(Ile). ATP + L-Isoleucine + tRNA(Ile) <=> AMP + Diphosphate + L-Isoleucyl-tRNA(Ile) (R03656, EC 6.1.1.5). Catalysed by isoleucyl-tRNA synthetase: ileS (AAIA72_07970).
* L-Leucine => L-Leucyl-tRNA. ATP + L-Leucine + tRNA(Leu) <=> AMP + Diphosphate + L-Leucyl-tRNA (R03657, EC 6.1.1.4). Catalysed by leucyl-tRNA synthetase: leuS (AAIA72_01595).
* L-Lysine => L-Lysyl-tRNA. ATP + L-Lysine + tRNA(Lys) <=> AMP + Diphosphate + L-Lysyl-tRNA (R03658, EC 6.1.1.6). Catalysed by lysyl-tRNA synthetase, class II: lysS (AAIA72_07635).
* L-Methionyl-tRNA + 10-Formyltetrahydrofolate <=> Tetrahydrofolate + N-Formylmethionyl-tRNA (R03940, EC 2.1.2.9). Catalysed by methionyl-tRNA formyltransferase: fmt (AAIA72_11885).
* L-Phenylalanine => L-Phenylalanyl-tRNA(Phe). ATP + L-Phenylalanine + tRNA(Phe) <=> AMP + Diphosphate + L-Phenylalanyl-tRNA(Phe) (R03660, EC 6.1.1.20). Catalysed by phenylalanyl-tRNA synthetase beta chain: pheT (AAIA72_03455).
* L-Proline => L-Prolyl-tRNA(Pro). ATP + L-Proline + tRNA(Pro) <=> AMP + Diphosphate + L-Prolyl-tRNA(Pro) (R03661, EC 6.1.1.15). Catalysed by prolyl-tRNA synthetase: AAIA72_01390.
* L-Serine => L-Seryl-tRNA(Ser). ATP + L-Serine + tRNA(Ser) <=> AMP + Diphosphate + L-Seryl-tRNA(Ser) (R03662, EC 6.1.1.11). Catalysed by seryl-tRNA synthetase: serS (AAIA72_02675).
* L-Threonine => L-Threonyl-tRNA(Thr). ATP + L-Threonine + tRNA(Thr) <=> AMP + Diphosphate + L-Threonyl-tRNA(Thr) (R03663, EC 6.1.1.3). Catalysed by threonyl-tRNA synthetase: thrS (AAIA72_03480).
* L-Aspartate => L-Aspartyl-tRNA(Asp). tRNA(Asp) + L-Aspartate + ATP <=> L-Aspartyl-tRNA(Asp) + Diphosphate + AMP (R05577, EC 6.1.1.12). Catalysed by aspartyl-tRNA synthetase: aspS (AAIA72_01275).
* L-Glutamate => L-Glutamyl-tRNA(Glu). tRNA(Glu) + L-Glutamate + ATP <=> L-Glutamyl-tRNA(Glu) + Diphosphate + AMP (R05578, EC 6.1.1.17). Catalysed by glutamyl-tRNA synthetase: gltX (AAIA72_16050).
* L-Serine => L-Seryl-tRNA(Sec). ATP + L-Serine + tRNA(Sec) <=> AMP + Diphosphate + L-Seryl-tRNA(Sec) (R08218, EC 6.1.1.11). Catalysed by seryl-tRNA synthetase: serS.

Other genes on the map:
* AAIA72_14050: tRNA-Tyr [K14236]
